Organism: Beta vulgaris
Source: MapMan bin assignment (PLAZA 5.0)

Genes assigned to this bin (2):
- EL10As7g23823
- EL10Ac6g15682

MapMan bin: Chromatin organisation > post-translational histone modification > histone deacetylation > HD1 histone deacetylase family > class-I histone deacetylase activities > HDA9-PWR deacetylation complex > component HOS15
Identifier: 12.3.2.1.1.1.3
Parent bin: Chromatin organisation > post-translational histone modification > histone deacetylation > HD1 histone deacetylase family > class-I histone deacetylase activities > HDA9-PWR deacetylation complex
